Acarbose and validamycin biosynthesis - Escherichia ruysiae
KEGG pathway eruy00525
Organism: Escherichia ruysiae (Prokaryotes > Bacteria > Enterobacteria > Escherichia)
The steps and any description are KEGG's general ones. This genome's genes are matched to them by orthology.
Class: Metabolism > Biosynthesis of other secondary metabolites

Reactions:
- D-Glucose 1-phosphate => dTDP-glucose. dTTP + D-Glucose 1-phosphate <=> Diphosphate + dTDP-glucose (R02328, EC 2.7.7.24). Catalysed by glucose-1-phosphate thymidylyltransferase: rfbA (OSH18_00380).
- dTDP-glucose => dTDP-4-oxo-6-deoxy-D-glucose. dTDP-glucose <=> dTDP-4-oxo-6-deoxy-D-glucose + H2O (R06513, EC 4.2.1.46). Catalysed by dTDP-glucose 4,6-dehydratase: rfbB (OSH18_00370).
